# Protein homeostasis > protein quality control > ribosome-associated chaperone activities > co-chaperone (Jjj1)

Organism: Setaria viridis
Source: MapMan bin assignment (PLAZA 5.0)

Genes assigned to this bin (1):
- LOC117848337 (DNAJ protein JJJ1 homolog)

Identifier: 19.1.2.2
Parent bin: Protein homeostasis > protein quality control > ribosome-associated chaperone activities
